Clusters of the STRING functional association network
Organism: Rosa chinensis

Mixed, incl. Egg cell-secreted protein 1.1-1.5, and Negative regulation of histone H3-K4 methylation: A0A2P6P6W1, A0A2P6PL19, A0A2P6PXB0, A0A2P6Q2C6, A0A2P6Q4F5, A0A2P6QH21, A0A2P6QH36, A0A2P6QP17, A0A2P6QQC6, A0A2P6QQF1, A0A2P6QSV6, A0A2P6QY78, A0A2P6R4X2, A0A2P6RCS6, A0A2P6RNL2, A0A2P6RS33, A0A2P6RS69, A0A2P6S2I7, A0A2P6SCL7, A0A2P6SFQ6, A0A2P6SMB7, A0A2P6SQB6
Mixed, incl. Egg cell-secreted protein 1.1-1.5, and Determination of bilateral symmetry: A0A2P6P6W1, A0A2P6PL19, A0A2P6Q2C6, A0A2P6QH21, A0A2P6QP17, A0A2P6QQF1, A0A2P6QSV6, A0A2P6QY78, A0A2P6R4X2, A0A2P6RS33, A0A2P6S2I7, A0A2P6SCL7, A0A2P6SFQ6, A0A2P6SQB6
Mixed, incl. Egg cell-secreted protein 1.1-1.5, and Trehalose-phosphatase activity: A0A2P6QH21, A0A2P6QQF1, A0A2P6QSV6, A0A2P6RS33, A0A2P6SCL7, A0A2P6SQB6
Mixed, incl. Negative regulation of histone H3-K4 methylation, and Egg cell-secreted protein 1.1-1.5: A0A2P6PXB0, A0A2P6QH36, A0A2P6RCS6, A0A2P6RNL2, A0A2P6RS69, A0A2P6SMB7
Mixed, incl. Sperm capacitation, and UV-B-induced protein At3g17800-like: A0A2P6PAI9, A0A2P6PRW1, A0A2P6PU18, A0A2P6PUC6, A0A2P6QBG8, A0A2P6S7H0
Mixed, incl. Peptidase C19, ubiquitin-specific peptidase, DUSP domain, and Singlet oxygen-mediated programmed cell death: A0A2P6Q1Q7, A0A2P6QPX4, A0A2P6QQY9, A0A2P6SCN0, A0A2P6SGG6
Mixed, incl. Protein FAM32A, and FeS assembly protein IscA, plant/cyanobacteria type: A0A2P6P1K1, A0A2P6PID3, A0A2P6Q0R3, A0A2P6QAB3, A0A2P6QQB3, A0A2P6RCY3, A0A2P6SP92
Mixed, incl. Pentatricopeptide repeat-containing protein At5g66631-like, and Regulation of salicylic acid mediated signaling pathway: A0A2P6QV66, A0A2P6RDW7, A0A2P6RMS1, A0A2P6RMT4, A0A2P6RQT2, A0A2P6S963, A0A2P6SDM8
Mostly uncharacterized, incl. Glycosyl-transferase family 4, and Response regulator receiver domain: A0A2P6P6K7, A0A2P6PF54, A0A2P6PFA4, A0A2P6PYT5, A0A2P6Q1B1, A0A2P6Q9A0, A0A2P6Q9E7, A0A2P6Q9U7, A0A2P6QIC5, A0A2P6QUM2, A0A2P6QY30, A0A2P6RG23, A0A2P6RI76, A0A2P6RNN7, A0A2P6RNY9, A0A2P6S145, A0A2P6SNH2
Mixed, incl. Response regulator receiver domain, and Endo-1,3(4)-beta-glucanase: A0A2P6Q9A0, A0A2P6Q9U7, A0A2P6QY30, A0A2P6RG23, A0A2P6RNN7
Mixed, incl. Zeaxanthin epoxidase activity, and Purine permease, plant: A0A2P6PFA4, A0A2P6Q1B1, A0A2P6QIC5, A0A2P6QUM2, A0A2P6RI76, A0A2P6SNH2
Mixed, incl. Tubulin binding cofactor A, and Uncharacterised conserved protein UCP031088, alpha/beta hydrolase, At1g15070: A0A2P6P237, A0A2P6PBD7, A0A2P6PF56, A0A2P6PUU7, A0A2P6Q1W4, A0A2P6Q740, A0A2P6Q770, A0A2P6QM24, A0A2P6R1H5, A0A2P6R7I4, A0A2P6R7J1, A0A2P6RNZ3, A0A2P6SD50, A0A2P6SDX1, A0A2P6SE23, A0A2P6SJM0
Mostly uncharacterized, incl. ProlycopenC2 and GRAM domain-containing protein At1g03370/At5g50170-like, and Uncharacterised conserved protein UCP031088, alpha/beta hydrolase, At1g15070: A0A2P6PBD7, A0A2P6PF56, A0A2P6Q1W4, A0A2P6Q740, A0A2P6Q770, A0A2P6QM24, A0A2P6R1H5, A0A2P6R7J1, A0A2P6RNZ3, A0A2P6SD50, A0A2P6SJM0
Mixed, incl. ProlycopenC2 and GRAM domain-containing protein At1g03370/At5g50170-like, and Rop guanine nucleotide exchange factor: A0A2P6PBD7, A0A2P6Q1W4, A0A2P6Q740, A0A2P6Q770, A0A2P6QM24, A0A2P6RNZ3
Tubulin binding cofactor A, and Uncharacterised conserved protein UCP031088, alpha/beta hydrolase, At1g15070: A0A2P6P237, A0A2P6PUU7, A0A2P6R7I4, A0A2P6SDX1, A0A2P6SE23
Mostly uncharacterized, incl. Golgin subfamily A member 5, and Urb2/Npa2 family: A0A2P6P529, A0A2P6PJ43, A0A2P6PJ59, A0A2P6PJ95, A0A2P6QVY4, A0A2P6RJT7, A0A2P6RL36, A0A2P6RV55, A0A2P6RZI9, A0A2P6S3J9, A0A2P6SP22
Mixed, incl. Urb2/Npa2 family, and Protein of unknown function DUF3537: A0A2P6P529, A0A2P6PJ43, A0A2P6PJ59, A0A2P6PJ95, A0A2P6QVY4, A0A2P6SP22
Mixed, incl. Golgin subfamily A member 5, and Alditol biosynthetic process: A0A2P6RJT7, A0A2P6RL36, A0A2P6RV55, A0A2P6RZI9, A0A2P6S3J9
Mixed, incl. Zinc-binding in reverse transcriptase, and FCERI mediated MAPK activation: A0A2P6P2K5, A0A2P6P6G4, A0A2P6P6I4, A0A2P6P745, A0A2P6P8Z6, A0A2P6PC82, A0A2P6PDH7, A0A2P6PE20, A0A2P6PEJ2, A0A2P6PNM7, A0A2P6PPS6, A0A2P6PQF4, A0A2P6PQH3, A0A2P6PR82, A0A2P6PUC3, A0A2P6PUV1, A0A2P6PY36, A0A2P6PYG7, A0A2P6PYT0, A0A2P6Q8B3, A0A2P6Q8B5, A0A2P6QC19, A0A2P6QI73, A0A2P6QI78, A0A2P6QIA0, A0A2P6QKM0, A0A2P6QKN4, A0A2P6QQN5, A0A2P6QQN7, A0A2P6QQP4, A0A2P6QTU5, A0A2P6QX62, A0A2P6R2R9, A0A2P6RCL8, A0A2P6RD71, A0A2P6RDM6, A0A2P6RE27, A0A2P6REP7, A0A2P6RF95, A0A2P6RFD0, A0A2P6RFF7, A0A2P6RP74, A0A2P6RUG2, A0A2P6RVN2, A0A2P6RWJ4, A0A2P6RZA6, A0A2P6S6R9, A0A2P6SEB8, A0A2P6SEI1, A0A2P6SEP7, A0A2P6SES9, A0A2P6SHN1, A0A2P6SKW0, A0A2P6SM22, A0A2P6SPF2, A0A2P6SPF7
Mixed, incl. Zinc-binding in reverse transcriptase, and FCERI mediated MAPK activation: A0A2P6P2K5, A0A2P6P6G4, A0A2P6P6I4, A0A2P6P745, A0A2P6P8Z6, A0A2P6PC82, A0A2P6PDH7, A0A2P6PE20, A0A2P6PEJ2, A0A2P6PNM7, A0A2P6PPS6, A0A2P6PQH3, A0A2P6PR82, A0A2P6PUC3, A0A2P6PUV1, A0A2P6PY36, A0A2P6PYG7, A0A2P6PYT0, A0A2P6Q8B3, A0A2P6QC19, A0A2P6QI73, A0A2P6QI78, A0A2P6QIA0, A0A2P6QKM0, A0A2P6QKN4, A0A2P6QQP4, A0A2P6QTU5, A0A2P6QX62, A0A2P6R2R9, A0A2P6RCL8, A0A2P6RD71, A0A2P6RDM6, A0A2P6RE27, A0A2P6REP7, A0A2P6RFD0, A0A2P6RFF7, A0A2P6RP74, A0A2P6RUG2, A0A2P6RVN2, A0A2P6RWJ4, A0A2P6RZA6, A0A2P6S6R9, A0A2P6SEB8, A0A2P6SEI1, A0A2P6SEP7, A0A2P6SES9, A0A2P6SHN1, A0A2P6SKW0, A0A2P6SM22, A0A2P6SPF2, A0A2P6SPF7
Mixed, incl. Zinc-binding in reverse transcriptase, and FCERI mediated MAPK activation: A0A2P6P2K5, A0A2P6P6G4, A0A2P6P6I4, A0A2P6P745, A0A2P6P8Z6, A0A2P6PC82, A0A2P6PDH7, A0A2P6PE20, A0A2P6PEJ2, A0A2P6PNM7, A0A2P6PPS6, A0A2P6PR82, A0A2P6PUC3, A0A2P6PUV1, A0A2P6PY36, A0A2P6PYG7, A0A2P6PYT0, A0A2P6Q8B3, A0A2P6QC19, A0A2P6QIA0, A0A2P6QKM0, A0A2P6QKN4, A0A2P6QQP4, A0A2P6QTU5, A0A2P6QX62, A0A2P6R2R9, A0A2P6RCL8, A0A2P6RD71, A0A2P6RDM6, A0A2P6RE27, A0A2P6REP7, A0A2P6RFF7, A0A2P6RP74, A0A2P6RVN2, A0A2P6RWJ4, A0A2P6RZA6, A0A2P6S6R9, A0A2P6SEB8, A0A2P6SEI1, A0A2P6SEP7, A0A2P6SES9, A0A2P6SHN1, A0A2P6SKW0, A0A2P6SM22, A0A2P6SPF2, A0A2P6SPF7
Mixed, incl. Zinc-binding in reverse transcriptase, and Dirigent-like protein: A0A2P6P2K5, A0A2P6P6G4, A0A2P6P6I4, A0A2P6P745, A0A2P6PDH7, A0A2P6PE20, A0A2P6PEJ2, A0A2P6PPS6, A0A2P6PUV1, A0A2P6PY36, A0A2P6PYG7, A0A2P6PYT0, A0A2P6Q8B3, A0A2P6QC19, A0A2P6QQP4, A0A2P6QTU5, A0A2P6QX62, A0A2P6R2R9, A0A2P6RCL8, A0A2P6RD71, A0A2P6RDM6, A0A2P6RE27, A0A2P6RFF7, A0A2P6RP74, A0A2P6RWJ4, A0A2P6RZA6, A0A2P6SEI1, A0A2P6SEP7, A0A2P6SES9, A0A2P6SHN1, A0A2P6SPF7
Mixed, incl. Zinc-binding in reverse transcriptase, and Dirigent-like protein: A0A2P6P2K5, A0A2P6P6G4, A0A2P6P6I4, A0A2P6P745, A0A2P6PDH7, A0A2P6PE20, A0A2P6PEJ2, A0A2P6PY36, A0A2P6PYG7, A0A2P6PYT0, A0A2P6Q8B3, A0A2P6QC19, A0A2P6QQP4, A0A2P6QTU5, A0A2P6RCL8, A0A2P6RDM6, A0A2P6RE27, A0A2P6RFF7, A0A2P6RP74, A0A2P6RWJ4, A0A2P6RZA6, A0A2P6SEI1, A0A2P6SEP7, A0A2P6SES9, A0A2P6SHN1, A0A2P6SPF7
Mixed, incl. Dirigent-like protein, and Zinc-binding in reverse transcriptase: A0A2P6P6G4, A0A2P6P6I4, A0A2P6PEJ2, A0A2P6PY36, A0A2P6Q8B3, A0A2P6QC19, A0A2P6QQP4, A0A2P6RCL8, A0A2P6RDM6, A0A2P6RE27, A0A2P6RFF7, A0A2P6RP74, A0A2P6RWJ4, A0A2P6RZA6, A0A2P6SEP7, A0A2P6SES9, A0A2P6SHN1, A0A2P6SPF7
Mixed, incl. Synaptonemal complex, and Dirigent-like protein: A0A2P6P6G4, A0A2P6PEJ2, A0A2P6PY36, A0A2P6Q8B3, A0A2P6QQP4, A0A2P6RCL8, A0A2P6RDM6, A0A2P6RWJ4, A0A2P6RZA6, A0A2P6SEP7, A0A2P6SES9, A0A2P6SHN1
Mixed, incl. Synaptonemal complex, and F-box domain: A0A2P6PEJ2, A0A2P6PY36, A0A2P6RCL8, A0A2P6SEP7, A0A2P6SES9, A0A2P6SHN1
Zinc-binding in reverse transcriptase, and Protein of unknown function (DUF295): A0A2P6QC19, A0A2P6RE27, A0A2P6RFF7, A0A2P6RP74, A0A2P6SPF7
Zinc-binding in reverse transcriptase, and Ribonuclease H-like domain, plant type: A0A2P6P2K5, A0A2P6P745, A0A2P6PDH7, A0A2P6PE20, A0A2P6QTU5
Mixed, incl. Myb/SANT-like domain, and 3-oxo-5-alpha-steroid 4-dehydrogenase/very-long-chain enoyl-CoA reductase: A0A2P6PNM7, A0A2P6PR82, A0A2P6PUC3, A0A2P6QKN4, A0A2P6RVN2, A0A2P6S6R9, A0A2P6SEB8, A0A2P6SKW0, A0A2P6SM22, A0A2P6SPF2
Mixed, incl. 3-oxo-5-alpha-steroid 4-dehydrogenase/very-long-chain enoyl-CoA reductase, and Rejection of pollen from other species: A0A2P6PNM7, A0A2P6PR82, A0A2P6PUC3, A0A2P6RVN2, A0A2P6S6R9
Mixed, incl. Focadhesin/RST1, and Protein MAINTENANCE OF MERISTEMS-like: A0A2P6P542, A0A2P6PE34, A0A2P6PRN1, A0A2P6S3S0, A0A2P6S5S7, A0A2P6SBN9
TAP-like protein, and Dienelactone hydrolase: A0A2P6PEK7, A0A2P6PIC2, A0A2P6QXJ2, A0A2P6RMU3, A0A2P6S260
Protein of unknown function DUF599, and Late embryogenesis abundant protein: A0A2P6Q4C8, A0A2P6QAG1, A0A2P6QYF8, A0A2P6RCW6, A0A2P6RV42
Mostly uncharacterized, incl. Domain of unknown function DUF4005, and LYRM7, LYR domain: A0A2P6P477, A0A2P6P4V4, A0A2P6P626, A0A2P6PB30, A0A2P6PM68, A0A2P6PNJ9, A0A2P6PQR6, A0A2P6PZE4, A0A2P6QAT4, A0A2P6QIB0, A0A2P6QLS3, A0A2P6RDP7, A0A2P6RLV6, A0A2P6S8M5, A0A2P6SGA4, A0A2P6SIT6, A0A2P6SK07
Mixed, incl. Domain of unknown function DUF4005, and CASP-like protein 5: A0A2P6P477, A0A2P6P626, A0A2P6PM68, A0A2P6PNJ9, A0A2P6PQR6, A0A2P6QLS3, A0A2P6RDP7, A0A2P6RLV6, A0A2P6S8M5, A0A2P6SIT6, A0A2P6SK07
Mixed, incl. Domain of unknown function DUF4005, and CASP-like protein 5: A0A2P6P477, A0A2P6P626, A0A2P6PNJ9, A0A2P6QLS3, A0A2P6RDP7, A0A2P6SIT6
Mixed, incl. LYRM7, LYR domain, and Peptidyl-prolyl cis-trans isomerase CYP37-like: A0A2P6P4V4, A0A2P6PB30, A0A2P6PZE4, A0A2P6QAT4, A0A2P6QIB0
Beta-glucanase activity, and Chitinase Cts1-like: A0A2P6PUQ4, A0A2P6PUS6, A0A2P6PY20, A0A2P6PY22, A0A2P6PY32, A0A2P6Q1C4, A0A2P6QJZ9, A0A2P6QNC2, A0A2P6QSU1, A0A2P6QT79, A0A2P6QT94, A0A2P6QUU8, A0A2P6R2D1, A0A2P6RFH7, A0A2P6RG42, A0A2P6RGF6, A0A2P6RTX0, A0A2P6RWH8, A0A2P6RX25, A0A2P6S1F4, A0A2P6S1F5, A0A2P6S3A5, A0A2P6S3B3, A0A2P6S490, A0A2P6S491, A0A2P6SI26, A0A2P6SI32, A0A2P6SI53, A0A2P6SI59, A0A2P6SI72, A0A2P6SK82, A0A2P6SNE2, A0A2P6SNR5, A0A2P6SNT2
Beta-glucanase activity, and Chitinase Cts1-like: A0A2P6Q1C4, A0A2P6QJZ9, A0A2P6QNC2, A0A2P6QSU1, A0A2P6QT79, A0A2P6QT94, A0A2P6QUU8, A0A2P6R2D1, A0A2P6RFH7, A0A2P6RG42, A0A2P6RGF6, A0A2P6RTX0, A0A2P6RX25, A0A2P6S1F4, A0A2P6S1F5, A0A2P6S3A5, A0A2P6S3B3, A0A2P6S490, A0A2P6S491, A0A2P6SI59, A0A2P6SI72, A0A2P6SK82, A0A2P6SNE2, A0A2P6SNR5, A0A2P6SNT2
Glycosyl hydrolase family 81 N-terminal domain, and Chitinase Cts1-like: A0A2P6QJZ9, A0A2P6QT79, A0A2P6QUU8, A0A2P6RFH7, A0A2P6RG42, A0A2P6RGF6, A0A2P6RTX0, A0A2P6S1F4, A0A2P6S1F5, A0A2P6S3A5, A0A2P6S3B3, A0A2P6S490, A0A2P6S491, A0A2P6SI59, A0A2P6SI72, A0A2P6SK82, A0A2P6SNT2
